Sucrose biosynthesis in Aphanothece hegewaldii CCALA 016

Class: Glycan biosynthesis. Proteins placed by automatic annotation (unreviewed entries).

Sub-pathway: sucrose from D-fructose 6-phosphate and UDP-alpha-D-glucose
Step 2 of 2: sucrose-phosphate phosphatase (EC 3.1.3.24). Genes: C7H19_00235 (A0A2T1M352)
  sucrose 6(F)-phosphate + H2O = sucrose + phosphate [RHEA:19289]
